# Cytoskeleton organisation > microtubular network > microtubule dynamics > cortical microtubule organisation > regulatory protein (IPGA)

Organism: Brassica oleracea
Source: MapMan bin assignment (PLAZA 5.0)

Genes assigned to this bin (3):
- BolC1t01226H
- BolC3t20398H
- BolC7t45486H

Identifier: 20.1.5.4.3
Parent bin: Cytoskeleton organisation > microtubular network > microtubule dynamics > cortical microtubule organisation
